Organism: Loxodonta africana. Proteins placed by automatic annotation (unreviewed entries).

Sub-pathway: acetoacetyl-CoA from succinyl-CoA
Step 1 of 1: 3-oxoacid CoA-transferase (EC 2.8.3.5). Genes: ENSLAFG00000000153.3 (G3SL67), ENSLAFG00000017624.2 (G3TJ86)
  a 3-oxo acid + succinyl-CoA = a 3-oxoacyl-CoA + succinate [RHEA:24564]
  acetoacetate + succinyl-CoA = acetoacetyl-CoA + succinate [RHEA:25480]

Pathway: succinyl-CoA degradation (ketone metabolism) in Loxodonta africana.
